MapMan bin: Protein homeostasis > ubiquitin-proteasome system > ubiquitin-fold protein deconjugation > RUB deconjugation > deneddylase activities
Species: Hordeum vulgare
Database: MapMan bin assignment (PLAZA 5.0)
Identifier: 19.2.3.3.2
Parent bin: Protein homeostasis > ubiquitin-proteasome system > ubiquitin-fold protein deconjugation > RUB deconjugation
Child terms with annotated genes: Protein homeostasis > ubiquitin-proteasome system > ubiquitin-fold protein deconjugation > RUB deconjugation > deneddylase activities > hydrolase (UCH1/2) (3); Protein homeostasis > ubiquitin-proteasome system > ubiquitin-fold protein deconjugation > RUB deconjugation > deneddylase activities > hydrolase (UCH3) (3); Protein homeostasis > ubiquitin-proteasome system > ubiquitin-fold protein deconjugation > RUB deconjugation > deneddylase activities > deneddylase (DEN1) (1)

Protein homeostasis > ubiquitin-proteasome system > ubiquitin-fold protein deconjugation > RUB deconjugation > deneddylase activities > hydrolase (UCH1/2) (3):
Horvu_MOREX_6H01G525800, Horvu_MOREX_6H01G589000, Horvu_MOREX_6H01G194900

Protein homeostasis > ubiquitin-proteasome system > ubiquitin-fold protein deconjugation > RUB deconjugation > deneddylase activities > hydrolase (UCH3) (3):
Horvu_MOREX_2H01G569600, Horvu_MOREX_2H01G733000, Horvu_MOREX_6H01G369000

Protein homeostasis > ubiquitin-proteasome system > ubiquitin-fold protein deconjugation > RUB deconjugation > deneddylase activities > deneddylase (DEN1) (1):
- Horvu_MOREX_5H01G268400
